MapMan bin: External stimuli response > toxic compounds > arsenic > glutathione-mediated detoxification
Species: Coffea canephora
Database: MapMan bin assignment (PLAZA 5.0)
Identifier: 26.7.2.3
Parent bin: External stimuli response > toxic compounds > arsenic
Child terms with annotated genes: External stimuli response > toxic compounds > arsenic > glutathione-mediated detoxification > phytochelatin synthase (PCS) (1); External stimuli response > toxic compounds > arsenic > glutathione-mediated detoxification > class lambda glutathione S-transferase (5)

External stimuli response > toxic compounds > arsenic > glutathione-mediated detoxification > phytochelatin synthase (PCS) (1):
Cc01_g18060

External stimuli response > toxic compounds > arsenic > glutathione-mediated detoxification > class lambda glutathione S-transferase (5):
- Cc06_g03370
- Cc09_g02460
- Cc09_g02470
- Cc09_g02510
- Cc09_g02520
